Organism: Acer truncatum
Source: MapMan bin assignment (PLAZA 5.0)

Genes assigned to this bin (3):
- Atru.chr3.3756
- Atru.chr5.3595
- Atru.chr5.3609

MapMan bin: External stimuli response > light > UV-A/blue light > phototropin-mediated photoperception > phototropin photoreceptor
Identifier: 26.1.2.2.1
Parent bin: External stimuli response > light > UV-A/blue light > phototropin-mediated photoperception
